1-deoxy-D-xylulose 5-phosphate biosynthesis in Microlunatus kandeliicorticis

Class: Metabolic intermediate biosynthesis. Proteins placed by automatic annotation (unreviewed entries).

Sub-pathway: 1-deoxy-D-xylulose 5-phosphate from D-glyceraldehyde 3-phosphate and pyruvate
Step 1 of 1: 1-deoxy-D-xylulose-5-phosphate synthase (EC 2.2.1.7). Genes: dxs (FHX74_002506, A0A7W3P6E0)
  D-glyceraldehyde 3-phosphate + pyruvate + H(+) = 1-deoxy-D-xylulose 5-phosphate + CO2 [RHEA:12605]
